Organism: Mus musculus (translated from human by orthology)
Evidence: text mining, prediction, high-throughput screens or automatic expansion of pathway diagrams; not curated as such by hand

Text-mined or predicted regulation:
- Pax3 induces transcription of [this gene product] [ExTRI; PMID 9610763]
- Transcription factors without a cited paper, each regulates transcription of [this gene product]: Ctcf [JASPAR, PAZAR, DoRothEA confidence C]; Egr1 [PAZAR, DoRothEA confidence D]; Hnf4a [ENCODE-proximal, PAZAR, DoRothEA confidence D]

Target: Lcat
Identifier: P16301
Protein name: Phosphatidylcholine-sterol acyltransferase